AKT phosphorylates targets in the nucleus

Organism: Drosophila melanogaster
Source: Reactome R-DME-198693; GO: phosphatidylinositol 3-kinase/protein kinase B signal transduction (GO:0043491)

Inferred computationally, by protein orthology, from the curated human pathway; names of forms and residue numbers follow that pathway's proteins.

Part of: PI3K/AKT Signaling

Steps (the source gives no order):

(1) AKT phosphorylates CREB1
Equation: CrebB(1-341) + ATP → ADP + phospho-CrebB(1-341) {O-phospho-L-serine at 133}
Location: nucleoplasm
Catalyst: Active AKT, protein serine/threonine kinase activity (EC 2.7.11.-)
Where:
  Active AKT = any of p-T308,S473-AKT1 (Akt), p-T309,S474-AKT2 (Akt), p-T305,S472-AKT3 (Akt)
  p-T308,S473-AKT1 (Akt): with O-phospho-L-threonine at 308, O-phospho-L-serine at 473
  p-T309,S474-AKT2 (Akt): with O-phospho-L-threonine at 309, O-phospho-L-serine at 474
  p-T305,S472-AKT3 (Akt): with O-phospho-L-threonine at 305, O-phospho-L-serine at 472
PMID: 9829964

(2) AKT phosphorylates FOXO transcription factors
Equation: foxo(1-655) + 3 ATP → phospho-foxo(1-655) {O-phospho-L-threonine at 24, O-phospho-L-serine at 256, O-phospho-L-serine at 319} + 3 ADP
Location: nucleoplasm
Catalyst: Active AKT, protein serine/threonine kinase activity (EC 2.7.11.-)
PMID: 10102273, 15987244, 12857750, 10358075, 28866049
Leads on, in another pathway, to: AKT-phosphorylated FOXO1,FOXO3,FOXO4 translocate to the cytosol (in Regulation of localization of FOXO transcription factors)

(3) AKT can phosphorylate NR4A1 (NUR77)
Equation: ATP + Hr38 → phospho-Hr38 + ADP
Location: nucleoplasm
Catalyst: Active AKT, protein serine/threonine kinase activity (EC 2.7.11.-)
Where:
  phospho-Hr38: with O-phospho-L-serine at 351
PMID: 11274386

(4) AKT can phosphorylate RSK
Equation: Homologues of RPS6KB2 + 2 ATP → Homologues of p-S15,S356-RPS6KB2 + 2 ADP
Location: nucleoplasm
Catalyst: Active AKT, protein serine/threonine kinase activity (EC 2.7.11.-)
Where:
  Homologues of RPS6KB2 = any of RPS6KB2 (S6k), RPS6KB2 (S6KL)
  Homologues of p-S15,S356-RPS6KB2 = any of p-S15,S356-RPS6KB2 (S6k), p-S15,S356-RPS6KB2 (S6KL)
  p-S15,S356-RPS6KB2 (S6k): with O-phospho-L-serine at 15, O-phospho-L-serine at 356
  p-S15,S356-RPS6KB2 (S6KL): with O-phospho-L-serine at 15, O-phospho-L-serine at 356
PMID: 10490848

Members (6): Akt, CrebB, Hr38, S6KL, S6k, foxo